Biotin biosynthesis in Gemmatimonadaceae bacterium strain 138

Genome GCA_030623315.1 (Other_Bacteria); 3 of 8 orthologous groups present.

- UbiE, Ubiquinone/menaquinone biosynthesis C-methylase UbiE/MenG (COG2226): Strain138_000860 (WKW11605.1, 312 aa), Strain138_001176 (WKW11907.1, 227 aa), Strain138_001340 (WKW12068.1, 253 aa), Strain138_001583 (WKW12299.1, 263 aa), Strain138_001767 (WKW12474.1, 264 aa), Strain138_001985 (WKW12679.1, 305 aa), Strain138_002257 (WKW12946.1, 251 aa), Strain138_002620 (WKW13303.1, 262 aa), Strain138_002894 (WKW13570.1, 260 aa)
- BioF, 7-keto-8-aminopelargonate synthetase (COG0156; EC 2.3.1.47): Strain138_000454 (WKW11219.1, 400 aa)
- BirA2, Biotin-protein ligase (COG0340; EC 6.3.4.15): Strain138_001362 (WKW12088.1, 242 aa)
Not found in this genome: CypX (COG2124), BioW (COG1424), BioA (COG0161), BioD (COG0132), BioB (COG0502)
